Cyanoamino acid metabolism - Mycoplasmopsis columbinasalis
KEGG pathway mcob00460
Organism: Mycoplasmopsis columbinasalis (Prokaryotes > Bacteria > Mycoplasmatota > Mycoplasmopsis)
Derived from the reference map by orthology, which does not show that the pathway is active here.
Class: Metabolism > Metabolism of other amino acids

Reactions:
- L-Aspartate => L-Asparagine. ATP + L-Aspartate + Ammonia <=> AMP + Diphosphate + L-Asparagine (R00483, EC 6.3.1.1). Catalysed by aspartate--ammonia ligase: asnA (NCTC10184_00376).
- Glycine <=> L-Serine. 5,10-Methylenetetrahydrofolate + Glycine + H2O <=> Tetrahydrofolate + L-Serine (R00945, EC 2.1.2.1). Catalysed by glycine hydroxymethyltransferase: glyA (NCTC10184_00439).
